Pathway: Biotin metabolism - Chaetura pelagica (chimney swift)
KEGG pathway cpea00780
Organism: Chaetura pelagica (chimney swift) (Eukaryotes > Animals > Birds > other Neoaves)
The steps and any description are KEGG's general ones. This genome's genes are matched to them by orthology.
Class: Metabolism > Metabolism of cofactors and vitamins

[Reactions]
- Malonyl-[acp] methyl ester => 3-Ketoglutaryl-[acp] methyl ester. Malonyl-[acp] methyl ester + Malonyl-[acyl-carrier protein] <=> 3-Ketoglutaryl-[acp] methyl ester + CO2 + Acyl-carrier protein (R10115, EC 2.3.1.179). Catalysed by 3-oxoacyl-[acyl-carrier-protein] synthase II: OXSM (104397538).
- Glutaryl-[acp] methyl ester => 3-Ketopimeloyl-[acp] methyl ester. Glutaryl-[acp] methyl ester + Malonyl-[acyl-carrier protein] <=> 3-Ketopimeloyl-[acp] methyl ester + CO2 + Acyl-carrier protein (R10119, EC 2.3.1.179). Catalysed by 3-oxoacyl-[acyl-carrier-protein] synthase II: OXSM.
- Biotin => Biotinyl-5'-AMP. ATP + Biotin <=> Diphosphate + Biotinyl-5'-AMP (R01074, EC 6.3.4.10, 6.3.4.11, 6.3.4.15, 6.3.4.9). Catalysed by biotin---protein ligase: HLCS (104391198).
- Biotinyl-5'-AMP => Holo-[carboxylase]. Biotinyl-5'-AMP + Apo-[carboxylase] <=> AMP + Holo-[carboxylase] (R05145, EC 6.3.4.10, 6.3.4.11, 6.3.4.15, 6.3.4.9). Catalysed by biotin---protein ligase: HLCS.
- Biocytin => L-Lysine + Biotin. Biocytin + H2O <=> Biotin + L-Lysine (R01077, EC 3.5.1.12). Catalysed by biotinidase: BTD (104397555).
